Predicted complex DGKQ-EMILIN1-MAP3K7-TAB1 and others
Organism: Homo sapiens
Complex Portal accession: CPX-11355

Components:
1. MAP3K7 (Mitogen-activated protein kinase kinase kinase 7, UniProt O43318)
2. UBOX5 (RING finger protein 37, UniProt O94941)
3. DGKQ (Diacylglycerol kinase theta, UniProt P52824)
4. UBXN1 (UBX domain-containing protein 1, UniProt Q04323)
5. TAB1 (TGF-beta-activated kinase 1 and MAP3K7-binding protein 1, UniProt Q15750)
6. TAX1BP1 (Tax1-binding protein 1, UniProt Q86VP1)
7. TAB3 (TGF-beta-activated kinase 1 and MAP3K7-binding protein 3, UniProt Q8N5C8)
8. TAB2 (TGF-beta-activated kinase 1 and MAP3K7-binding protein 2, UniProt Q9NYJ8)
9. EMILIN1 (EMILIN-1, UniProt Q9Y6C2)

hu.MAP: huMAP3_05292.1
Evidence: machine learning method evidence used in automatic assertion (ECO:0008004)